Organism: Granulicella aggregans. Proteins placed by automatic annotation (unreviewed entries).

Sub-pathway: glycine from L-serine
Step 1 of 1: glycine hydroxymethyltransferase (EC 2.1.2.1). Genes: glyA (HDF16_001903, A0A7W7ZCB7)
  (6R)-5,10-methylene-5,6,7,8-tetrahydrofolate + glycine + H2O = (6S)-5,6,7,8-tetrahydrofolate + L-serine [RHEA:15481]

Pathway: glycine biosynthesis (amino-acid biosynthesis) in Granulicella aggregans.
